One subsystem of EMBL GEMs Azorhizobium doebereinerae UFLA1 100, a genome-scale metabolic model of Azorhizobium doebereinerae UFLA1 100: 20 reactions and 22 genes.
The model file names no subsystems; reactions are grouped by the subsystem or pathway that their identifiers have in BiGG, VMH, KEGG or MetaCyc, so a group may be only a fragment of its pathway.

reaction | equation | compartment | EC | gene rule | PMID
Adenylosuccinate synthase | L-Aspartate + GTP + IMP → N6-(1,2-Dicarboxyethyl)-AMP + GDP + 2 H+ + Phosphate | cytosol | 6.3.4.4 | WP_029006669.1 | -
Adenylsuccinate lyase | N6-(1,2-Dicarboxyethyl)-AMP ⇌ AMP + Fumarate | cytosol | 4.3.2.2 | WP_029002412.1 | -
Adenylosuccinate lyase | (S)-2-[5-Amino-1-(5-phospho-D-ribosyl)imidazole-4-carboxamido]succinate ⇌ 5-Amino-1-(5-Phospho-D-ribosyl)imidazole-4-carboxamide + Fumarate | cytosol | 4.3.2.2 | WP_029002412.1 | -
Phosphoribosylaminoimidazolecarboxamide formyltransferase | 10-Formyltetrahydrofolate + 5-Amino-1-(5-Phospho-D-ribosyl)imidazole-4-carboxamide ⇌ 5-Formamido-1-(5-phospho-D-ribosyl)imidazole-4-carboxamide + 5,6,7,8-Tetrahydrofolate | cytosol | 2.1.2.3 | WP_029006113.1 | -
IMP cyclohydrolase | H2O + IMP ⇌ 5-Formamido-1-(5-phospho-D-ribosyl)imidazole-4-carboxamide | cytosol | 3.5.4.10 | WP_029006113.1 | -
Phosphoribosylglycinamide formyltransferase | 10-Formyltetrahydrofolate + N1-(5-Phospho-D-ribosyl)glycinamide ⇌ N2-Formyl-N1-(5-phospho-D-ribosyl)glycinamide + H+ + 5,6,7,8-Tetrahydrofolate | cytosol | 2.1.2.2 | WP_029003945.1 or WP_029005937.1 | -
Phosphoribosylformylglycinamidine synthase | ATP + N2-Formyl-N1-(5-phospho-D-ribosyl)glycinamide + L-Glutamine + H2O → ADP + 2-(Formamido)-N1-(5-phospho-D-ribosyl)acetamidine + L-Glutamate + H+ + Phosphate | cytosol | 6.3.5.3 | WP_029002417.1 or WP_029002418.1 | -
Phosphoribosylaminoimidazole synthase | ATP + 2-(Formamido)-N1-(5-phospho-D-ribosyl)acetamidine → ADP + 5-amino-1-(5-phospho-D-ribosyl)imidazole + 2 H+ + Phosphate | cytosol | 6.3.3.1 | WP_029003946.1 | -
Fumarate dependent DHORD | (S)-Dihydroorotate + Fumarate → Orotate + Succinate | cytosol | 1.3.98.1 | - | -
Orotate phosphoribosyltransferase | Orotidine 5'-phosphate + Diphosphate ⇌ Orotate + 5-Phospho-alpha-D-ribose 1-diphosphate | cytosol | 2.4.2.10 | WP_029006640.1 | -
Glutamine phosphoribosyldiphosphate amidotransferase | L-Glutamine + H2O + 5-Phospho-alpha-D-ribose 1-diphosphate → L-Glutamate + Diphosphate + 5-Phospho-beta-D-ribosylamine | cytosol | 2.4.2.14 | WP_029002807.1 or WP_084539718.1 | -
Phosphoribosylglycinamide synthase | ATP + Glycine + 5-Phospho-beta-D-ribosylamine ⇌ ADP + N1-(5-Phospho-D-ribosyl)glycinamide + H+ + Phosphate | cytosol | 6.3.4.13 | WP_029003946.1 or WP_029004487.1 | -
Aspartate carbamoyltransferase | L-Aspartate + Carbamoyl phosphate → N-Carbamoyl-L-aspartate + H+ + Phosphate | cytosol | 2.1.3.2 | WP_029004530.1 | -
Dihydroorotase | (S)-Dihydroorotate + H2O ⇌ N-Carbamoyl-L-aspartate + H+ | cytosol | 3.5.2.3 | WP_029004529.1 or WP_029005045.1 | -
CTP synthase (glutamine) | ATP + L-Glutamine + H2O + UTP → ADP + CTP + L-Glutamate + 2 H+ + Phosphate | cytosol | 6.3.4.2 | WP_029005165.1 | -
IMP dehydrogenase | H2O + IMP + NAD+ → H+ + NADH + Xanthosine 5'-phosphate | cytosol | 1.1.1.205 | WP_035715605.1 or WP_051356572.1 | -
GMP synthase | ATP + Ammonium + Xanthosine 5'-phosphate → AMP + GMP + 2 H+ + Diphosphate | cytosol | 6.3.5.2 | WP_029003994.1 or WP_029006357.1 | -
GMP synthase | ATP + L-Glutamine + H2O + Xanthosine 5'-phosphate → AMP + L-Glutamate + GMP + 2 H+ + Diphosphate | cytosol | 6.3.5.2 | WP_029003994.1 or WP_029006357.1 | -
Orotidine-5'-phosphate decarboxylase | H+ + Orotidine 5'-phosphate → CO2 + UMP | cytosol | 4.1.1.23 | WP_084539726.1 | -
Phosphoribosylaminoimidazolesuccinocarboxamide synthase | 5-amino-1-(5-phospho-D-ribosyl)imidazole-4-carboxylate + L-Aspartate + ATP → (S)-2-[5-Amino-1-(5-phospho-D-ribosyl)imidazole-4-carboxamido]succinate + ADP + H+ + Phosphate | cytosol | 6.3.2.6 | WP_029002420.1 | -

Genes: WP_029002412.1, WP_029006669.1, WP_029006113.1, WP_029004530.1, WP_029005165.1, WP_029004529.1, WP_029005045.1, WP_029003945.1, WP_029005937.1, WP_029002807.1, WP_084539718.1, WP_029003994.1, WP_029006357.1, WP_035715605.1, WP_051356572.1, WP_084539726.1, WP_029006640.1, WP_029003946.1, WP_029004487.1, WP_029002420.1, WP_029002417.1, WP_029002418.1

Subsystem: Purine and Pyrimidine Biosynthesis